Glycolysis / Gluconeogenesis in Photobacterium phosphoreum
Subsystem of Photobacterium_phosphoreum_S48_bc43__testmultiplegenomes.RAST.fbamodel (TheMEMOLab/SalmonMicrobialGenomeAtlas_SMGA), a genome-scale metabolic model of Photobacterium phosphoreum. It holds 19 reactions and 42 genes.
The model file names no subsystems; reactions are grouped by the subsystem or pathway that their identifiers have in BiGG, VMH, KEGG or MetaCyc, so a group may be only a fragment of its pathway.

- ATP + Oxaloacetate -> ADP + CO2 + Phosphoenolpyruvate in the cytosol_0. ATP oxaloacetate carboxy lyase transphosphorylatingphosphoenolpyruvate forming (EC 4.1.1.49), encoded by Photobacterium_phosphoreum_S48_bc43__testmultiplegenomes.RAST.CDS.310.
- ADP + Phosphoenolpyruvate + H+ -> ATP + Pyruvate in the cytosol_0. ATP pyruvate 2 O phosphotransferase (EC 2.7.1.40), encoded by Photobacterium_phosphoreum_S48_bc43__testmultiplegenomes.RAST.CDS.3447 or Photobacterium_phosphoreum_S48_bc43__testmultiplegenomes.RAST.CDS.547 or Photobacterium_phosphoreum_S48_bc43__testmultiplegenomes.RAST.CDS.1399.
- NAD + L-Lactate <-> NADH + Pyruvate + H+ in the cytosol_0. (S)-Lactate:NAD+ oxidoreductase (EC 1.1.1.27), encoded by Photobacterium_phosphoreum_S48_bc43__testmultiplegenomes.RAST.CDS.1914.
- Pyruvate + TPP + H+ -> CO2 + 2-Hydroxyethyl-ThPP in the cytosol_0. pyruvate thiamin diphosphate acetaldehydetransferase decarboxylating (EC 1.2.4.1, 2.2.1.6, 4.1.1.1), encoded by Photobacterium_phosphoreum_S48_bc43__testmultiplegenomes.RAST.CDS.2238 or ((Photobacterium_phosphoreum_S48_bc43__testmultiplegenomes.RAST.CDS.544 or Photobacterium_phosphoreum_S48_bc43__testmultiplegenomes.RAST.CDS.202 or Photobacterium_phosphoreum_S48_bc43__testmultiplegenomes.RAST.CDS.543) and (Photobacterium_phosphoreum_S48_bc43__testmultiplegenomes.RAST.CDS.545 or Photobacterium_phosphoreum_S48_bc43__testmultiplegenomes.RAST.CDS.201)) or Photobacterium_phosphoreum_S48_bc43__testmultiplegenomes.RAST.CDS.3546 or Photobacterium_phosphoreum_S48_bc43__testmultiplegenomes.RAST.CDS.3127.
- Lipoamide + 2-Hydroxyethyl-ThPP -> TPP + S-Acetyldihydrolipoamide in the cytosol_0. 2-(alpha-Hydroxyethyl)thiamine diphosphate:lipoamide (EC 1.2.4.1), encoded by Photobacterium_phosphoreum_S48_bc43__testmultiplegenomes.RAST.CDS.3127.
- CoA + S-Acetyldihydrolipoamide -> Acetyl-CoA + Dihydrolipoamide in the cytosol_0. acetyl-CoA:enzyme N6-(dihydrolipoyl)lysine S-acetyltransferase (EC 2.3.1.12), encoded by Photobacterium_phosphoreum_S48_bc43__testmultiplegenomes.RAST.CDS.3126.
- 2-Hydroxyethyl-ThPP -> TPP + Acetaldehyde in the cytosol_0. rxn00544 (EC 4.1.1.1), encoded by Photobacterium_phosphoreum_S48_bc43__testmultiplegenomes.RAST.CDS.3546.
- H2O + NAD + Acetaldehyde -> NADH + Acetate + 2 H+ in the cytosol_0. Acetaldehyde:NAD+ oxidoreductase (EC 1.2.1.3, 1.2.1.5), encoded by Photobacterium_phosphoreum_S48_bc43__testmultiplegenomes.RAST.CDS.4178.
- ATP + CoA + Acetate -> PPi + AMP + Acetyl-CoA + H+ in the cytosol_0. Acetate:CoA ligase (AMP-forming) (EC 6.2.1.1), encoded by Photobacterium_phosphoreum_S48_bc43__testmultiplegenomes.RAST.CDS.389 or Photobacterium_phosphoreum_S48_bc43__testmultiplegenomes.RAST.CDS.387 or Photobacterium_phosphoreum_S48_bc43__testmultiplegenomes.RAST.CDS.388.
- NAD + Ethanol <-> NADH + H+ + Acetaldehyde in the cytosol_0. Ethanol:NAD+ oxidoreductase (EC 1.1.1.1, 1.1.1.71), encoded by Photobacterium_phosphoreum_S48_bc43__testmultiplegenomes.RAST.CDS.1266 or Photobacterium_phosphoreum_S48_bc43__testmultiplegenomes.RAST.CDS.3496 or Photobacterium_phosphoreum_S48_bc43__testmultiplegenomes.RAST.CDS.1267 or Photobacterium_phosphoreum_S48_bc43__testmultiplegenomes.RAST.CDS.3056 or Photobacterium_phosphoreum_S48_bc43__testmultiplegenomes.RAST.CDS.1315 or Photobacterium_phosphoreum_S48_bc43__testmultiplegenomes.RAST.CDS.3062.
- H2O + NADP + Acetaldehyde -> NADPH + Acetate + 2 H+ in the cytosol_0. Acetaldehyde:NADP+ oxidoreductase (EC 1.2.1.3, 1.2.1.4, 1.2.1.5), encoded by Photobacterium_phosphoreum_S48_bc43__testmultiplegenomes.RAST.CDS.2771 or (Photobacterium_phosphoreum_S48_bc43__testmultiplegenomes.RAST.CDS.3481 or Photobacterium_phosphoreum_S48_bc43__testmultiplegenomes.RAST.CDS.3480) or Photobacterium_phosphoreum_S48_bc43__testmultiplegenomes.RAST.CDS.4671.
- 2-Phospho-D-glycerate <-> H2O + Phosphoenolpyruvate in the cytosol_0. 2 phospho D glycerate hydro lyase phosphoenolpyruvate forming (EC 4.2.1.11), encoded by Photobacterium_phosphoreum_S48_bc43__testmultiplegenomes.RAST.CDS.3009.
- NAD + Phosphate + Glyceraldehyde3-phosphate <-> NADH + H+ + 1,3-Bisphospho-D-glycerate in the cytosol_0. D-Glyceraldehyde-3-phosphate:NAD+ oxidoreductase(phosphorylating) (EC 1.2.1.12, 1.2.1.59), encoded by Photobacterium_phosphoreum_S48_bc43__testmultiplegenomes.RAST.CDS.2564 or (Photobacterium_phosphoreum_S48_bc43__testmultiplegenomes.RAST.CDS.2191 or Photobacterium_phosphoreum_S48_bc43__testmultiplegenomes.RAST.CDS.2192 or Photobacterium_phosphoreum_S48_bc43__testmultiplegenomes.RAST.CDS.2190).
- ATP + 3-Phosphoglycerate <-> ADP + 1,3-Bisphospho-D-glycerate in the cytosol_0. ATP:3-phospho-D-glycerate 1-phosphotransferase (EC 2.7.2.3), encoded by Photobacterium_phosphoreum_S48_bc43__testmultiplegenomes.RAST.CDS.3052.
- beta-D-Glucose 6-phosphate <-> D-fructose-6-phosphate in the cytosol_0. beta-D-Glucose 6-phosphate ketol-isomerase (EC 5.3.1.9), encoded by Photobacterium_phosphoreum_S48_bc43__testmultiplegenomes.RAST.CDS.450 or Photobacterium_phosphoreum_S48_bc43__testmultiplegenomes.RAST.CDS.449.
- Glyceraldehyde3-phosphate <-> Glycerone-phosphate in the cytosol_0. D glyceraldehyde 3 phosphate aldose ketose isomerase (EC 5.3.1.1), encoded by Photobacterium_phosphoreum_S48_bc43__testmultiplegenomes.RAST.CDS.3368.
- 2-Phospho-D-glycerate <-> 3-Phosphoglycerate in the cytosol_0. 2-Phospho-D-glycerate 2,3-phosphomutase (EC 5.4.2.1, 5.4.2.11, 5.4.2.12), encoded by Photobacterium_phosphoreum_S48_bc43__testmultiplegenomes.RAST.CDS.1743 or Photobacterium_phosphoreum_S48_bc43__testmultiplegenomes.RAST.CDS.3382.
- Glucose-1-phosphate <-> D-glucose-6-phosphate in the cytosol_0. alpha-D-Glucose 1-phosphate 1,6-phosphomutase (EC 5.4.2.2, 5.4.2.5), encoded by Photobacterium_phosphoreum_S48_bc43__testmultiplegenomes.RAST.CDS.1198 or Photobacterium_phosphoreum_S48_bc43__testmultiplegenomes.RAST.CDS.1197.
- D-Glucose <-> beta-D-Glucose in the cytosol_0. D glucose 1 epimerase (EC 5.1.3.3), encoded by Photobacterium_phosphoreum_S48_bc43__testmultiplegenomes.RAST.CDS.2157.

Genes: Photobacterium_phosphoreum_S48_bc43__testmultiplegenomes.RAST.CDS.310, Photobacterium_phosphoreum_S48_bc43__testmultiplegenomes.RAST.CDS.3127, Photobacterium_phosphoreum_S48_bc43__testmultiplegenomes.RAST.CDS.3546, Photobacterium_phosphoreum_S48_bc43__testmultiplegenomes.RAST.CDS.3447, Photobacterium_phosphoreum_S48_bc43__testmultiplegenomes.RAST.CDS.547, Photobacterium_phosphoreum_S48_bc43__testmultiplegenomes.RAST.CDS.1399, Photobacterium_phosphoreum_S48_bc43__testmultiplegenomes.RAST.CDS.2564, Photobacterium_phosphoreum_S48_bc43__testmultiplegenomes.RAST.CDS.2191, Photobacterium_phosphoreum_S48_bc43__testmultiplegenomes.RAST.CDS.2192, Photobacterium_phosphoreum_S48_bc43__testmultiplegenomes.RAST.CDS.2190, Photobacterium_phosphoreum_S48_bc43__testmultiplegenomes.RAST.CDS.4178, Photobacterium_phosphoreum_S48_bc43__testmultiplegenomes.RAST.CDS.450, Photobacterium_phosphoreum_S48_bc43__testmultiplegenomes.RAST.CDS.449, Photobacterium_phosphoreum_S48_bc43__testmultiplegenomes.RAST.CDS.1914, Photobacterium_phosphoreum_S48_bc43__testmultiplegenomes.RAST.CDS.3368, Photobacterium_phosphoreum_S48_bc43__testmultiplegenomes.RAST.CDS.3126, Photobacterium_phosphoreum_S48_bc43__testmultiplegenomes.RAST.CDS.3052, Photobacterium_phosphoreum_S48_bc43__testmultiplegenomes.RAST.CDS.1743, Photobacterium_phosphoreum_S48_bc43__testmultiplegenomes.RAST.CDS.3382, Photobacterium_phosphoreum_S48_bc43__testmultiplegenomes.RAST.CDS.1266, Photobacterium_phosphoreum_S48_bc43__testmultiplegenomes.RAST.CDS.3496, Photobacterium_phosphoreum_S48_bc43__testmultiplegenomes.RAST.CDS.1267, Photobacterium_phosphoreum_S48_bc43__testmultiplegenomes.RAST.CDS.3056, Photobacterium_phosphoreum_S48_bc43__testmultiplegenomes.RAST.CDS.1315, Photobacterium_phosphoreum_S48_bc43__testmultiplegenomes.RAST.CDS.3062, Photobacterium_phosphoreum_S48_bc43__testmultiplegenomes.RAST.CDS.2238, Photobacterium_phosphoreum_S48_bc43__testmultiplegenomes.RAST.CDS.544, Photobacterium_phosphoreum_S48_bc43__testmultiplegenomes.RAST.CDS.202, Photobacterium_phosphoreum_S48_bc43__testmultiplegenomes.RAST.CDS.543, Photobacterium_phosphoreum_S48_bc43__testmultiplegenomes.RAST.CDS.545, Photobacterium_phosphoreum_S48_bc43__testmultiplegenomes.RAST.CDS.201, Photobacterium_phosphoreum_S48_bc43__testmultiplegenomes.RAST.CDS.3009, Photobacterium_phosphoreum_S48_bc43__testmultiplegenomes.RAST.CDS.389, Photobacterium_phosphoreum_S48_bc43__testmultiplegenomes.RAST.CDS.387, Photobacterium_phosphoreum_S48_bc43__testmultiplegenomes.RAST.CDS.388, Photobacterium_phosphoreum_S48_bc43__testmultiplegenomes.RAST.CDS.2771, Photobacterium_phosphoreum_S48_bc43__testmultiplegenomes.RAST.CDS.3481, Photobacterium_phosphoreum_S48_bc43__testmultiplegenomes.RAST.CDS.3480, Photobacterium_phosphoreum_S48_bc43__testmultiplegenomes.RAST.CDS.4671, Photobacterium_phosphoreum_S48_bc43__testmultiplegenomes.RAST.CDS.1198, Photobacterium_phosphoreum_S48_bc43__testmultiplegenomes.RAST.CDS.1197, Photobacterium_phosphoreum_S48_bc43__testmultiplegenomes.RAST.CDS.2157